Pathway: Hormone signaling - Daphnia carinata
KEGG pathway dcar04081
Organism: Daphnia carinata (Eukaryotes > Animals > other Arthropods > Crustaceans)
Projected from a reference pathway through KEGG orthologs, so not all of it need apply to this organism.
Only part of this genome's gene assignments is listed here.
Class: Environmental Information Processing > Signaling molecules and interaction

[Interactions and regulation (reference wiring, genes placed by orthology)]
  130694552 [TRHR] activates Galphaq/Gbeta13F/Gbeta5.
  Galphai/Gbeta13F/Gbeta5 activates Nos.
  Gbeta13F/Gbeta5 activates Rho1.

[Genes]
  130694552: thyrotropin-releasing hormone receptor [K04282]
  Rho1 (130689765): Ras homolog gene family, member A [K04513]
  Gbeta13F (130695834): guanine nucleotide-binding protein G(I)/G(S)/G(T) subunit beta-1 [K04536]
  Gbeta5 (130687387): guanine nucleotide-binding protein subunit beta-5 [K04539]
  Galphai (130697555): guanine nucleotide-binding protein G(i) subunit alpha [K04630]
  Galphaq (130696936): guanine nucleotide-binding protein G(q) subunit alpha [K04634]
  Mad (130689610): mothers against decapentaplegic homolog 1 [K04676]
  130692875: MFS transporter, MCT family, solute carrier family 16 (monocarboxylic acid transporters), member 10 [K08187]
  Stat92E (130696344): signal transducer and activator of transcription 5B [K11224]
  Nos (130701538): nitric-oxide synthase, brain [K13240; EC 1.14.13.39]
  130689567: solute carrier family 40 (iron-regulated transporter), member 1 [K14685]
